L-rhamnose degradation in Cohnella lupini

Class: Carbohydrate degradation. Proteins placed by automatic annotation (unreviewed entries).

Sub-pathway: glycerone phosphate from L-rhamnose
Step 1 of 3: L-rhamnose isomerase (EC 5.3.1.14). Genes: rhaA (DFP95_10615, A0A3D9IGF1)
  L-rhamnopyranose = L-rhamnulose [RHEA:23160]
